FAD biosynthesis in Thermocrinis ruber

Class: Cofactor biosynthesis. Proteins placed by automatic annotation (unreviewed entries).

Sub-pathway: FAD from FMN
Step 1 of 1: FAD synthase (EC 2.7.7.2); riboflavin kinase (EC 2.7.1.26). Genes: THERU_01730 (W0DEX7)
  FMN + ATP + H(+) = FAD + diphosphate [RHEA:17237]
  riboflavin + ATP = FMN + ADP + H(+) [RHEA:14357]
